EMBL GEMs Oceanisphaera psychrotolerans LAM WHM ZC: genome-scale metabolic model of Oceanisphaera psychrotolerans LAM WHM ZC
Built automatically with CarveMe from the RefSeq genome (Machado et al. 2018, PMID 30192979).

The model has 1817 reactions, 1302 metabolites and 851 genes. Metabolites by compartment: cytosol 836, periplasm 259, extracellular space 207.
The model file names no subsystems; reactions are grouped by the subsystem or pathway that their identifiers have in BiGG, VMH, KEGG or MetaCyc, so a group may be only a fragment of its pathway.

Subsystems (reactions, genes):
- Exchange and demand reactions: 205, 0
- Transport, Outer Membrane Porin: 164, 6
- Transport, Inner Membrane: 149, 104
- Cofactor and Prosthetic Group Biosynthesis: 144, 128
- Glycerophospholipid metabolism: 139, 17
- Cell Envelope Biosynthesis: 123, 39
- Nucleotide Salvage Pathway: 85, 53
- Alternate Carbon Metabolism: 60, 57
- Transport: 59, 76
- Membrane Lipid Metabolism: 58, 26
- Inorganic Ion Transport and Metabolism: 44, 35
- Arginine and proline metabolism: 39, 37
- Transport, extracellular: 36, 32
- Lipopolysaccharide Biosynthesis / Recycling: 33, 23
- Murein Recycling: 28, 23
- Transport, Outer Membrane: 24, 11
- Purine and Pyrimidine Biosynthesis: 21, 20
- Oxidative Phosphorylation: 20, 34
- Methionine Metabolism: 19, 16
- Valine, leucine, and isoleucine metabolism: 18, 13
- Tyrosine, Tryptophan, and Phenylalanine Metabolism: 18, 20
- Reactions with no subsystem: 14, 13
- Threonine and Lysine Metabolism: 14, 15
- Histidine metabolism: 14, 13
- PHAs Metabolism: 14, 1
- Cysteine Metabolism: 13, 24
- Glycolysis / Gluconeogenesis: 13, 17
- Aromatic Compounds Degradation, B Ketoadipate pathway: 11, 8
- Folate Metabolism: 11, 13
- Murein Biosynthesis: 11, 8
- Citric Acid Cycle: 10, 18
- Glycine and Serine Metabolism: 10, 15
- Pyruvate metabolism: 9, 11
- Alanine and Aspartate Metabolism: 9, 12
- Pentose phosphate pathway: 8, 9
- 4 hydroxyphenylacetate catabolism: 7, 3
- Nitrogen metabolism: 7, 5
- Fatty Acid Metabolism: 7, 5
- Tyrosine metabolism: 6, 3
- Carbohydrates and related molecules: 6, 3
- Lysine metabolism: 6, 7
- Glutamate metabolism: 6, 9
- Vitamins and Cofactor Biosynthesis: 5, 2
- Amino acids and related molecules: 5, 3
- NAD Metabolism: 5, 2
- Methylglyoxal Metabolism: 4, 6
- Valine, leucine and isoleucine degradation: 4, 1
- Anaplerotic Reactions: 4, 5
- Aromatic Acid Breakdown: 3, 3
- Lipids: 3, 1
- Sulfur metabolism: 3, 3
- Butanoate metabolism: 3, 2
- Nucleotide Metabolism: 3, 2
- Amino Acid Metabolism: 3, 3
- Membrane bioenergetics: 3, 2
- Central Metabolism: 3, 5
- Glyoxylate Metabolism: 3, 2
- Glycine, serine, alanine, and threonine metabolism: 3, 2
- Fatty Acid Degradation: 2, 2
- Propanoate metabolism: 2, 4
- Glycerolipid metabolism: 2, 3
- Redox Metabolism: 2, 2
- ATP-driven transport: 2, 9
- Alternate Carbon and Nitrogen source, Amines and Polyamines Metabolism: 2, 3
- Aromatic Compound degradation: 2, 0
- Transport, ABC system: 2, 5
- Nucleotides: 2, 1
- Putative Transporters: 2, 2
- Folate biosynthesis: 2, 1
- Pyrimidine catabolism: 2, 1
- Riboflavin metabolism: 2, 2
- Phosphate and sulfur: 2, 1
- Galactose metabolism: 2, 0
- Glyoxylate and dicarboxylate metabolism: 2, 3
- Biomass and maintenance functions: 2, 3
- Pentose and glucuronate interconversions: 2, 1
- Benzoate degradation: 1, 1
- Urea cycle and metabolism of amino groups: 1, 1
- Pyruvate Met: 1, 1
- Thiamine metabolism: 1, 0
- Purine metabolism: 1, 1
- Glycine, serine and threonine metabolism: 1, 3
- Cellulose Metabolism: 1, 0
- Other Amino Acid Metabolism: 1, 2
- Tetrahydrobiopterin: 1, 1
- Fatty acid activation: 1, 1
- Fructose and mannose metabolism: 1, 0
- Methane metabolism: 1, 2
- Energy Metabolism: 1, 0
- Calvin cycle/Pentose phosphate pathway: 1, 1
- Terpenoid backbone biosynthesis: 1, 1
- Citrate cycle (TCA cycle): 1, 1
- Channel-type facilitator: 1, 5
- Photosynthesis: 1, 1
- Inositol phosphate metabolism: 1, 1
- Inositol Metabolism: 1, 1
- Other: 1, 0
- Nitrite metabolism: 1, 1
- Homogentisate Pathway: 1, 1
- Vitamin B6 metabolism: 1, 1
- Pyridoxine Metabolism: 1, 0
- Alternate Carbon source: 1, 0
- Oxidoreduction of electron transfer metabolites: 1, 1
- SUCC transport: 1, 1
- Cofactor and Prosthetic Group Metabolism: 1, 3
- Tryptophan metabolism: 1, 4
- UREA CYCLE: 1, 7
- Nucleotides and nucleic acids: 1, 2

Biomass reaction Biomass reaction: 0.000215957 10-Formyltetrahydrofolate + 0.497466 L-Alanine + 0.000215957 S-Adenosyl-L-methionine + 0.286451 L-Arginine + 0.233442 L-Asparagine + 0.233442 L-Aspartate + 52.4155 ATP + 0.00504062 Calcium + 0.00504062 Chloride + 0.000557809 Coenzyme A + 9.68419e-05 Co2+ + 0.129292 CTP + 0.000686609 Cu2+ + 0.0886878 L-Cysteine + 0.0253397 DATP + 0.0261638 DCTP + 0.0261638 DGTP + 0.0253397 DTTP + 0.000215957 Flavin adenine dinucleotide oxidized + 0.00650293 Fe2+ + 0.00756142 Fe3+ + 0.254849 L-Glutamine + 0.254849 L-Glutamate + 0.59329 Glycine + 0.208303 GTP + 47.0666 H2O + 0.0917461 L-Histidine + 0.281354 L-Isoleucine + 0.189029 Potassium + 0.436303 L-Leucine + 0.332324 L-Lysine + 0.148832 L-Methionine + 0.00840103 Magnesium + 0.000215957 5,10-Methylenetetrahydrofolate + 0.000669178 Mn2+ + 9.68419e-05 Menaquinol 8 + 0.00177318 Nicotinamide adenine dinucleotide + 0.000432883 Nicotinamide adenine dinucleotide phosphate + 0.179414 L-Phenylalanine + 0.214074 L-Proline + 0.000215957 Pyridoxal 5'-phosphate + 0.000215957 Riboflavin + 0.208977 L-Serine + 0.004201 Sulfate + 0.000215957 5,6,7,8-Tetrahydrofolate + 0.000215957 Thiamine diphosphate + 0.245675 L-Threonine + 0.0550478 L-Tryptophan + 0.133541 L-Tyrosine + 0.0968419 Undecaprenyl-diphospho-N-acetylmuramoyl-(N-acetylglucosamine)-L-ala-D-glu-meso-2,6-diaminopimeloyl-D-ala-D-ala + 0.139553 UTP + 0.409798 L-Valine + 0.000330231 Zinc => 52.2462 ADP + 52.2462 H+ + 52.242 Phosphate + 0.749462 Diphosphate